Target: KCTD5
Organism: Homo sapiens
Evidence: text mining, prediction, high-throughput screens or automatic expansion of pathway diagrams; not curated as such by hand
Identifier: Q9NXV2
Protein name: BTB/POZ domain-containing protein KCTD5

Text-mined or predicted regulation:
- Transcription factors without a cited paper, each regulates transcription of KCTD5: CTCF, E2F1, EGR1, ESR1, FOS, FOXP1, HNF4A, MITF, SPI1, STAT1, TAL1, TFAP2C [PAZAR, DoRothEA confidence D]; ETS1 [JASPAR, PAZAR, DoRothEA confidence C]; GABPA [ENCODE-proximal]